EMBL GEMs Rhodococcus fascians A44A A44a: genome-scale metabolic model of Rhodococcus fascians A44A A44a
Built automatically with CarveMe from the RefSeq genome (Machado et al. 2018, PMID 30192979).

The model has 1594 reactions, 1116 metabolites and 1050 genes. Metabolites by compartment: cytosol 821, periplasm 154, extracellular space 141.
The model file names no subsystems; reactions are grouped by the subsystem or pathway that their identifiers have in BiGG, VMH, KEGG or MetaCyc, so a group may be only a fragment of its pathway.

Subsystems (reactions, genes):
- Exchange and demand reactions: 142, 0
- Transport, Inner Membrane: 135, 94
- Cofactor and Prosthetic Group Biosynthesis: 125, 123
- Transport: 103, 86
- Nucleotide Salvage Pathway: 98, 70
- Alternate Carbon Metabolism: 93, 104
- Glycerophospholipid metabolism: 85, 22
- Cell Envelope Biosynthesis: 68, 45
- Membrane Lipid Metabolism: 49, 35
- Transport, Outer Membrane Porin: 47, 1
- Transport, extracellular: 34, 23
- Arginine and proline metabolism: 29, 34
- Inorganic Ion Transport and Metabolism: 29, 20
- Glycolysis / Gluconeogenesis: 24, 35
- Purine and Pyrimidine Biosynthesis: 22, 26
- Murein Recycling: 20, 14
- Tyrosine, Tryptophan, and Phenylalanine Metabolism: 20, 28
- Reactions with no subsystem: 19, 14
- Oxidative Phosphorylation: 19, 39
- Valine, leucine, and isoleucine metabolism: 17, 16
- Methionine Metabolism: 17, 14
- Folate Metabolism: 15, 14
- Pyruvate metabolism: 13, 19
- Citric Acid Cycle: 13, 19
- Threonine and Lysine Metabolism: 13, 17
- Fatty Acid Metabolism: 13, 7
- Pentose phosphate pathway: 12, 19
- Histidine metabolism: 11, 12
- Aromatic Compound degradation: 10, 7
- Cysteine Metabolism: 10, 17
- Carbohydrates and related molecules: 10, 6
- Membrane Metabolism: 10, 2
- Glycine and Serine Metabolism: 10, 13
- Alanine and Aspartate Metabolism: 9, 13
- Redox Metabolism: 9, 11
- Phosphate and sulfur: 8, 2
- Anaplerotic Reactions: 8, 9
- Transport, Outer Membrane: 7, 1
- Central Metabolism: 7, 9
- Murein Biosynthesis: 7, 4
- 4 hydroxyphenylacetate catabolism: 6, 5
- Tyrosine metabolism: 6, 4
- Aromatic Compounds Degradation, B Ketoadipate pathway: 6, 6
- Vitamins and Cofactor Biosynthesis: 6, 4
- Nitrogen metabolism: 6, 9
- Lysine metabolism: 6, 7
- Fatty acid activation: 6, 11
- Butanoate metabolism: 5, 7
- Lipids: 5, 5
- Glutamate metabolism: 5, 8
- Amino acids and related molecules: 4, 3
- Amino Acid Metabolism: 4, 7
- Sulfur metabolism: 4, 4
- Polyprenyl Metabolism: 4, 1
- Valine, leucine and isoleucine degradation: 4, 4
- Glyoxylate Metabolism: 4, 5
- Glycolysis: 3, 2
- Aromatic Acid Breakdown: 3, 3
- Fatty Acid Degradation: 3, 10
- Nucleotide Metabolism: 3, 3
- TCA cycle: 3, 5
- Glycerolipid metabolism: 3, 6
- Methylglyoxal Metabolism: 3, 10
- Glycine, serine and threonine metabolism: 3, 3
- Pyrimidine metabolism: 3, 2
- Membrane bioenergetics: 3, 2
- Glyoxylate and dicarboxylate metabolism: 3, 5
- Glycine, serine, alanine, and threonine metabolism: 3, 3
- Fructose and mannose metabolism: 3, 5
- Mannan Metabolism: 3, 1
- PHAs Metabolism: 2, 1
- Propanoate metabolism: 2, 10
- Nucleotides and nucleic acids: 2, 1
- Purine synthesis: 2, 1
- Starch and sucrose metabolism: 2, 2
- Other Amino Acid Metabolism: 2, 3
- Secondary transporters: 2, 0
- Folate biosynthesis: 2, 0
- Riboflavin metabolism: 2, 3
- Putative Transporters: 2, 1
- Galactose metabolism: 2, 0
- Glucan Metabolism: 2, 2
- Channel-type facilitator: 2, 5
- Laminarine Metabolism: 2, 2
- Sugar Metabolism: 2, 2
- Biomass and maintenance functions: 2, 4
- Gluconeogenesis: 2, 4
- Respiration: 2, 2
- Cofactor Metabolism: 2, 2
- Xylan Metabolism: 2, 1
- Benzoate degradation: 1, 2
- Urea cycle and metabolism of amino groups: 1, 1
- Aminosugars metabolism: 1, 1
- Coenzymes and prosthetic groups: 1, 0
- IMP Biosynthesis: 1, 3
- Ubiquinone Biosynthesis: 1, 1
- Starch metabolism: 1, 1
- ATP-driven transport: 1, 3
- Alternate Carbon and Nitrogen source, Amines and Polyamines Metabolism: 1, 2
- UTP/CTP de novo Synthesis: 1, 1
- Phenylacetyl-CoA pathway: 1, 4
- Methane metabolism: 1, 2
- Wood Ljungadhl Pathway: 1, 1
- One carbon pool by folate: 1, 1
- Glycogen Metabolism: 1, 1
- Calvin cycle/Pentose phosphate pathway: 1, 0
- Glutathione metabolism: 1, 1
- Terpenoid backbone biosynthesis: 1, 2
- Citrate cycle (TCA cycle): 1, 1
- ICIT transport: 1, 1
- Anaplerotic Pathway: 1, 0
- Inositol phosphate metabolism: 1, 1
- 1 2 Propanediol Catabolism: 1, 1
- Inositol Metabolism: 1, 1
- Energy Metabolism: 1, 1
- Respiratory chain: 1, 1
- NAD Metabolism: 1, 1
- Nicotinate and nicotinamide metabolism: 1, 1
- Purine metabolism: 1, 1
- Other: 1, 0
- Phenylalanine metabolism: 1, 5
- CoA Biosynthesis: 1, 1
- Vitamin B6 metabolism: 1, 1
- Pyridoxine Metabolism: 1, 1
- Nucleotides: 1, 2
- Oxidoreduction of electron transfer metabolites: 1, 1
- Cofactor and Prosthetic Group Metabolism: 1, 5
- Thiamine metabolism: 1, 1
- Tryptophan metabolism: 1, 5
- Transport, ABC system: 1, 5
- Aromatic Compounds Degradation, Toluene Pathway: 1, 2

Biomass reaction Biomass reaction: 0.000215957 10-Formyltetrahydrofolate + 0.497466 L-Alanine + 0.000215957 S-Adenosyl-L-methionine + 0.286451 L-Arginine + 0.233442 L-Asparagine + 0.233442 L-Aspartate + 52.4155 ATP + 0.00504062 Calcium + 0.00504062 Chloride + 0.000557809 Coenzyme A + 9.68419e-05 Co2+ + 0.129292 CTP + 0.000686609 Cu2+ + 0.0886878 L-Cysteine + 0.0253397 DATP + 0.0261638 DCTP + 0.0261638 DGTP + 0.0253397 DTTP + 0.000215957 Flavin adenine dinucleotide oxidized + 0.00650293 Fe2+ + 0.00756142 Fe3+ + 0.254849 L-Glutamine + 0.254849 L-Glutamate + 0.59329 Glycine + 0.208303 GTP + 47.0666 H2O + 0.0917461 L-Histidine + 0.281354 L-Isoleucine + 0.189029 Potassium + 0.436303 L-Leucine + 0.332324 L-Lysine + 0.148832 L-Methionine + 0.00840103 Magnesium + 0.000215957 5,10-Methylenetetrahydrofolate + 0.000669178 Mn2+ + 9.68419e-05 Menaquinol 8 + 0.00177318 Nicotinamide adenine dinucleotide + 0.000432883 Nicotinamide adenine dinucleotide phosphate + 0.179414 L-Phenylalanine + 0.214074 L-Proline + 0.000215957 Pyridoxal 5'-phosphate + 0.000215957 Riboflavin + 0.208977 L-Serine + 0.004201 Sulfate + 0.000215957 5,6,7,8-Tetrahydrofolate + 0.000215957 Thiamine diphosphate + 0.245675 L-Threonine + 0.0550478 L-Tryptophan + 0.133541 L-Tyrosine + 0.0968419 Undecaprenyl-diphospho-N-acetylmuramoyl-(N-acetylglucosamine)-L-ala-D-glu-meso-2,6-diaminopimeloyl-D-ala-D-ala + 0.139553 UTP + 0.409798 L-Valine + 0.000330231 Zinc => 52.2462 ADP + 52.2462 H+ + 52.242 Phosphate + 0.749462 Diphosphate